# RNA processing > organelle machinery > RNA modification > C-to-U RNA editing > PPR-type RNA editing factor activities > RNA editing factor (PPME)

Organism: Davidia involucrata
Source: MapMan bin assignment (PLAZA 5.0)

Genes assigned to this bin (2):
- Dinv07298
- Dinv27614

Identifier: 16.11.3.3.4.58
Parent bin: RNA processing > organelle machinery > RNA modification > C-to-U RNA editing > PPR-type RNA editing factor activities
